Chlorophyll biosynthesis in Cuscuta australis

Class: Porphyrin-containing compound metabolism. Proteins placed by automatic annotation (unreviewed entries).

Member: protochlorophyllide reductase (EC 1.3.1.33). Genes: DM860_008647 (A0A328D9I5)
  chlorophyllide a + NADP(+) = protochlorophyllide a + NADPH + H(+) [RHEA:11132]
Member: magnesium chelatase (EC 6.6.1.1). Genes: DM860_003517 (A0A328DJI7), DM860_006041 (A0A328DJS4)
  protoporphyrin IX + Mg(2+) + ATP + H2O = Mg-protoporphyrin IX + ADP + phosphate + 3 H(+) [RHEA:13961]
Member: magnesium-protoporphyrin IX monomethyl ester (oxidative) cyclase (EC 1.14.13.81). Genes: DM860_005886 (A0A328DS38)
  Mg-protoporphyrin IX 13-monomethyl ester + 3 NADPH + 3 O2 + 2 H(+) = 3,8-divinyl protochlorophyllide a + 3 NADP(+) + 5 H2O [RHEA:33235]
Member: 3,8-divinyl protochlorophyllide a 8-vinyl-reductase (NADPH) (EC 1.3.1.75). Genes: DM860_007904 (A0A328DYD1)
  protochlorophyllide a + NADP(+) = 3,8-divinyl protochlorophyllide a + NADPH + H(+) [RHEA:48884]
Other members. Genes: DM860_006396 (A0A328D471), DM860_009131 (A0A328DCF5)
